# Predicted complex CYP2C19-CYP2C9
Organism: Homo sapiens
Complex Portal accession: CPX-25268

Components:
- CYP2C9 (Cytochrome P450 2C9, UniProt P11712)
- CYP2C19 (Cytochrome P450 2C19, UniProt P33261)

hu.MAP: huMAP3_00388.1
Evidence: machine learning method evidence used in automatic assertion (ECO:0008004)